Alpha-ribazole biosynthesis in Sphingomonas prati

Class: Nucleoside biosynthesis. Proteins placed by automatic annotation (unreviewed entries).

Sub-pathway: alpha-ribazole from 5,6-dimethylbenzimidazole
Step 1 of 2: nicotinate-nucleotide--dimethylbenzimidazole phosphoribosyltransferase (EC 2.4.2.21). Genes: FHS99_000524 (A0A7W9BQ47)
  5,6-dimethylbenzimidazole + nicotinate beta-D-ribonucleotide = alpha-ribazole 5'-phosphate + nicotinate + H(+) [RHEA:11196]
